Organism: Pseudonaja textilis. Proteins placed by automatic annotation (unreviewed entries).

Sub-pathway: betaine aldehyde from choline (cytochrome c reductase route)
Step 1 of 1: choline dehydrogenase (EC 1.1.99.1). Genes: CHDH (A0A670YC20)
  choline + A = betaine aldehyde + AH2 [RHEA:17433]

Pathway: betaine biosynthesis via choline pathway (amine and polyamine biosynthesis) in Pseudonaja textilis.
